MapMan bin: Protein biosynthesis > ribosome biogenesis > small ribosomal subunit (SSU) > SSU proteome > component RPS9
Species: Phyllostachys edulis
Database: MapMan bin assignment (PLAZA 5.0)
Identifier: 17.1.3.1.10
Parent bin: Protein biosynthesis > ribosome biogenesis > small ribosomal subunit (SSU) > SSU proteome

Genes assigned to this bin (7):
- PH02Gene27299
- PH02Gene08515
- PH02Gene02467
- PH02Gene33990
- PH02Gene33427
- PH02Gene25372
- PH02Gene28731
